One subsystem of EMBL GEMs Hydrocarboniphaga effusa AP103, a genome-scale metabolic model of Hydrocarboniphaga effusa AP103: 4 reactions and 7 genes.
The model file names no subsystems; reactions are grouped by the subsystem or pathway that their identifiers have in BiGG, VMH, KEGG or MetaCyc, so a group may be only a fragment of its pathway.

1. Methylglyoxal synthase, EC 4.2.3.3
   Dihydroxyacetone phosphate → Methylglyoxal + Phosphate  (cytosol)
   Genes: WP_007185294.1 (can also be spontaneous)

2. Aldose reductase (methylglyoxal), EC 1.1.1.-
   H+ + Methylglyoxal + NADPH → Acetol + NADP+  (cytosol)
   Genes: WP_007183691.1 or WP_007184207.1 or WP_007184383.1

3. Lactoylglutathione lyase, EC 4.4.1.5
   Reduced glutathione + Methylglyoxal → (R)-S-Lactoylglutathione  (cytosol)
   Genes: WP_007183731.1

4. Hydroxyacylglutathione hydrolase, EC 3.1.2.6
   H2O + (R)-S-Lactoylglutathione → Reduced glutathione + H+ + D-Lactate  (cytosol)
   Genes: WP_007186307.1 or WP_040455343.1

Subsystem: Methylglyoxal Metabolism